Protein modification > glycosylation > N-linked glycosylation > dolichol-phosphate-linked oligosaccharide precursor assembly > alpha-1,3-glucosyltransferase (ALG8)
Punica granatum, MapMan bin assignment (PLAZA 5.0)

Identifier: 18.1.1.4.10
Parent bin: Protein modification > glycosylation > N-linked glycosylation > dolichol-phosphate-linked oligosaccharide precursor assembly

Genes assigned to this bin (1):
- PGR004G1682
